MapMan bin: Nucleotide metabolism > pyrimidines > de novo biosynthesis > dihydroorotase
Species: Tripterygium wilfordii
Database: MapMan bin assignment (PLAZA 5.0)
Identifier: 6.2.1.3
Parent bin: Nucleotide metabolism > pyrimidines > de novo biosynthesis

Genes assigned to this bin (2):
- TWI59G0041
- TWI18G0085
